Organism: Streptomyces cupreus. Proteins placed by automatic annotation (unreviewed entries).

Member: beta-ketoacyl-[acyl-carrier-protein] synthase III (EC 2.3.1.180). Genes: fabH (H4N64_14720, A0A7X1J433), fabH (H4N64_07625, A0A7X1M7Z8), fabH (H4N64_16755, A0A7X1M9M0)
  malonyl-[ACP] + acetyl-CoA + H(+) = 3-oxobutanoyl-[ACP] + CO2 + CoA [RHEA:12080]
Member: 3-oxoacyl-[acyl-carrier-protein] reductase (EC 1.1.1.100). Genes: fabG (H4N64_09650, A0A7X1J1K2), fabG (H4N64_19105, A0A7X1J3W0)
  a (3R)-hydroxyacyl-[ACP] + NADP(+) = a 3-oxoacyl-[ACP] + NADPH + H(+) [RHEA:17397]
Member: beta-ketoacyl-[acyl-carrier-protein] synthase I (EC 2.3.1.41); beta-ketoacyl-[acyl-carrier-protein] synthase II (EC 2.3.1.179). Genes: H4N64_07635 (A0A7X1M7T4)
  a fatty acyl-[ACP] + malonyl-[ACP] + H(+) = a 3-oxoacyl-[ACP] + holo-[ACP] + CO2 [RHEA:22836]
  (9Z)-hexadecenoyl-[ACP] + malonyl-[ACP] + H(+) = 3-oxo-(11Z)-octadecenoyl-[ACP] + holo-[ACP] + CO2 [RHEA:55040]
Other members. Genes: acpP (H4N64_07630, A0A7X1M8D9)

Pathway: fatty acid biosynthesis (lipid metabolism) in Streptomyces cupreus.
